Organism: Heterocephalus glaber
Source: Rat Genome Database Pathway Ontology annotations
Evidence codes: ISO sequence orthology

Genes annotated directly (4):
- Nadsyn1 (NAD synthetase 1): ISO PMID:20007326
- Nmnat1 (nicotinamide nucleotide adenylyltransferase 1): ISO PMID:20007326
- Nmnat2 (nicotinamide nucleotide adenylyltransferase 2): ISO PMID:20007326
- Nmnat3 (nicotinamide nucleotide adenylyltransferase 3): ISO PMID:20007326

Pathway: de novo nicotinamide adenine dinucleotide biosynthetic pathway
Those metabolic reactions involved in the de novo synthesis of nicotinamide adenine dinucleotide (NAD), downstream of kynurenine metabolism of tryptophan degradation.
Identifier: PW:0001276
Synonyms: de novo NAD biosynthetic pathway
Parent terms: is a nicotinamide adenine dinucleotide biosynthetic pathway
